# External stimuli response > pathogen > pattern-triggered immunity (PTI) network > bacterial elicitor response > FLS2-BAK1 flagellin receptor complex > flagellin receptor protein kinase component (FLS2)

Organism: Cucumis sativus
Source: MapMan bin assignment (MapMan store resource 536)

Genes assigned to this bin (1):
- csav3_6g051540

Identifier: 26.9.1.1.1.1
Parent bin: External stimuli response > pathogen > pattern-triggered immunity (PTI) network > bacterial elicitor response > FLS2-BAK1 flagellin receptor complex
